Lipoprotein biosynthesis (diacylglyceryl transfer) in Cerasibacillus terrae

Class: Protein modification. Proteins placed by automatic annotation (unreviewed entries).

Member: phosphatidylglycerol--prolipoprotein diacylglyceryl transferase (EC 2.5.1.145). Genes: lgt (FHP05_07525, A0A5C8NUY1)
  L-cysteinyl-[prolipoprotein] + a 1,2-diacyl-sn-glycero-3-phospho-(1'-sn-glycerol) = an S-1,2-diacyl-sn-glyceryl-L-cysteinyl-[prolipoprotein] + sn-glycerol 1-phosphate + H(+) [RHEA:56712]
